# Protein homeostasis > ubiquitin-proteasome system > ubiquitin-fold protein deconjugation > ubiquitin deconjugation > UBP deubiquitinase activities > deubiquitinase (UBP3-4)

Organism: Brassica napus
Source: MapMan bin assignment (PLAZA 5.0)

Genes assigned to this bin (7):
- A09p57650
- A08p23240
- C01p00920
- A01p00810
- C03p78500
- C08p40850
- C03p79230

Identifier: 19.2.3.1.1.2
Parent bin: Protein homeostasis > ubiquitin-proteasome system > ubiquitin-fold protein deconjugation > ubiquitin deconjugation > UBP deubiquitinase activities
